Drug metabolism - cytochrome P450 - Exaiptasia diaphana (Aiptasia)
KEGG pathway epa00982
Organism: Exaiptasia diaphana (Aiptasia) (Eukaryotes > Animals > other Eumetazoa > Cnidarians)
Derived from the reference map by orthology, which does not show that the pathway is active here.
Class: Metabolism > Xenobiotics biodegradation and metabolism

Reactions:
* Morphine (BAN) => Morphine-3-glucuronide. Morphine + UDP-glucuronate <=> Morphine-3-glucuronide + UDP (R08262, EC 2.4.1.17). Catalysed by glucuronosyltransferase: 110231803, 110231828, 110231831, 110231832, 110238592, 110236072, 110245971, 110245982, 110243658, 110243672, 110248246, 110244098, 110243661, 110243662, 110252050.
* Morphine (BAN) => Morphine-6-glucuronide. Morphine + UDP-glucuronate <=> Morphine-6-glucuronide + UDP (R08263, EC 2.4.1.17). Catalysed by glucuronosyltransferase: 110231803, 110231828, 110231831, 110231832, 110238592, 110236072, 110245971, 110245982, 110243658, 110243672, 110248246, 110244098, 110243661, 110243662, 110252050.
* Codeine (USP) => Codeine-6-glucuronide. UDP-glucuronate + Codeine <=> UDP + Codeine-6-glucuronide (R08261, EC 2.4.1.17). Catalysed by glucuronosyltransferase: 110231803, 110231828, 110231831, 110231832, 110238592, 110236072, 110245971, 110245982, 110243658, 110243672, 110248246, 110244098, 110243661, 110243662, 110252050.
* Tamoxifen (INN) => Tamoxifen N-oxide. Tamoxifen + Oxygen + NADPH + H+ <=> Tamoxifen N-oxide + NADP+ + H2O (R08266, EC 1.14.13.8). Catalysed by dimethylaniline monooxygenase (N-oxide forming) / hypotaurine monooxygenase: 110231344, 110233175, 110254056, 110254067, 110253318, 110253325, 110253338, 110246111.
* Aldophosphamide => 4-Glutathionyl cyclophosphamide. Aldophosphamide + Glutathione <=> 4-Glutathionyl cyclophosphamide + H2O (R08280, EC 2.5.1.18). Catalysed by glutathione S-transferase: 110233242, 110232452, 110235561, 110244448, 110247129, 110247130, 110238554, 110248574, 110250932, 110250933, 110242328, 110250975, 110250328, 110248429; prostaglandin-H2 D-isomerase / glutathione transferase: 110231357, 110233412, 110233879, 110248098, 110240414, 110240424, 110248713, 110233413; glutathione S-transferase kappa 1: 110252165; glutathione S-transferase P: 110244347.
* Aldophosphamide => Alcophosphamide. Aldophosphamide + NADH + H+ <=> Alcophosphamide + NAD+ (R08281, EC 1.1.1.1). Catalysed by S-(hydroxymethyl)glutathione dehydrogenase / alcohol dehydrogenase: 110240232.
* Aldophosphamide => Carboxyphosphamide. Aldophosphamide + NAD+ + H2O <=> Carboxyphosphamide + NADH + H+ (R08282, EC 1.2.1.5). Catalysed by aldehyde dehydrogenase (NAD(P)+): 110238787, 110250342, 110250343.
* Aldophosphamide => Carboxyphosphamide. Aldophosphamide + NADP+ + H2O <=> Carboxyphosphamide + NADPH + H+ (R08283, EC 1.2.1.5). Catalysed by aldehyde dehydrogenase (NAD(P)+): 110238787, 110250342, 110250343.
* 2-Phenyl-1,3-propanediol monocarbamate => 3-Carbamoyl-2-phenylpropionaldehyde. 2-Phenyl-1,3-propanediol monocarbamate + NAD+ <=> 3-Carbamoyl-2-phenylpropionaldehyde + NADH + H+ (R08306, EC 1.1.1.1). Catalysed by S-(hydroxymethyl)glutathione dehydrogenase / alcohol dehydrogenase: 110240232.
* 3-Carbamoyl-2-phenylpropionaldehyde => 3-Carbamoyl-2-phenylpropionic acid. 3-Carbamoyl-2-phenylpropionaldehyde + NAD+ + H2O <=> 3-Carbamoyl-2-phenylpropionic acid + NADH + H+ (R08307, EC 1.2.1.5). Catalysed by aldehyde dehydrogenase (NAD(P)+): 110238787, 110250342, 110250343.
* 4-Hydroxy-5-phenyltetrahydro-1,3-oxazin-2-one => 5-Phenyl-1,3-oxazinane-2,4-dione. 4-Hydroxy-5-phenyltetrahydro-1,3-oxazin-2-one + NAD+ <=> 5-Phenyl-1,3-oxazinane-2,4-dione + NADH + H+ (R08310, EC 1.1.1.1). Catalysed by S-(hydroxymethyl)glutathione dehydrogenase / alcohol dehydrogenase: 110240232.
* Didemethylcitalopram => Citalopram aldehyde. Didemethylcitalopram + H2O + Oxygen <=> Citalopram aldehyde + Ammonia + Hydrogen peroxide (R08348, EC 1.4.3.4). Catalysed by monoamine oxidase: 110240371, 110254114, 110247059, 110252179.
* Demethylcitalopram => Citalopram aldehyde. Demethylcitalopram + Oxygen + H2O <=> Citalopram aldehyde + Methylamine + Hydrogen peroxide (R08347, EC 1.4.3.4). Catalysed by monoamine oxidase: 110240371, 110254114, 110247059, 110252179.
* Citalopram (USP/INN) => Citalopram aldehyde. Citalopram + Oxygen + H2O <=> Citalopram aldehyde + Dimethylamine + Hydrogen peroxide (R08346, EC 1.4.3.4). Catalysed by monoamine oxidase: 110240371, 110254114, 110247059, 110252179.

Compounds on the reference map, across all species:
Acrolein; Morphine; Hydroxytamoxifen; Codeine; Chloroacetaldehyde; Carbamazepine; Ifosfamide; Lidocaine; Tamoxifen; Methadone; Valproic acid; Oxcarbazepine; 10-Hydroxycarbazepine; Dihydroxycarbazepine; Carbamazepine-10,11-epoxide; Felbamate; Citalopram; 4-Hydroxycyclophosphamide; 4-Ketocyclophosphamide; Aldophosphamide; Carboxyphosphamide; Phosphoramide mustard; Cyclophosphamide; Levomethadyl acetate; 2,6-Dimethylaniline; 4-Glutathionyl cyclophosphamide; Normorphine; alpha-Hydroxytamoxifen; Tamoxifen N-oxide; N-Desmethyltamoxifen; Endoxifen; N,N-Didesmethyltamoxifen; alpha-Hydroxy-N-desmethyltamoxifen; Dechloroethylcyclophosphamide; Alcophosphamide; Nornitrogen mustard; 4-Hydroxyifosfamide; 4-Ketoifosfamide; 2-Dechloroethylifosfamide; Aldoifosfamide; Carboxyifosfamide; Alcoifosfamide; Isophosphoramide mustard; 3-Hydroxylidocaine; Monoethylglycinexylidide; Glycinexylidide; 4-Hydroxy-2,6-dimethylaniline; 2-Amino-3-methylbenzoate; 3-Hydroxymonoethylglycinexylidide; Norcodeine; Codeine-6-glucuronide; Morphine-6-glucuronide; 2-Hydroxyfelbamate; p-Hydroxyfelbamate; 2-Phenyl-1,3-propanediol monocarbamate; 3-Carbamoyl-2-phenylpropionaldehyde; 3-Carbamoyl-2-phenylpropionic acid; Atropaldehyde; 4-Hydroxy-5-phenyltetrahydro-1,3-oxazin-2-one; 5-Phenyl-1,3-oxazinane-2,4-dione; 2-Hydroxycarbamazepine; 3-Hydroxycarbamazepine; 2,3-Dihydroxycarbamazepine; 2-Hydroxyiminostilbene; 2H-Dibenz[b,f]azepin-2-one; Carbamazepine-o-quinone; Citalopram N-oxide; Demethylcitalopram; Didemethylcitalopram; Citalopram propionic acid; Citalopram aldehyde; Morphine-3-glucuronide; 2-n-Propyl-4-pentenoic acid; 4-Hydroxyvalproic acid; 5-Hydroxyvalproic acid; 3-Hydroxyvalproic acid; 3-Oxovalproic acid; 2-n-Propyl-2-pentenoic acid; 2-n-Propyl-3-pentenoic acid; 2-n-Propyl-4-oxopentanoic acid; 2-Propyl-2,4-pentadienoic acid; 2-Propylsuccinic acid; 2-Propylglutaric acid; 2-Ethylidene-1,5-dimethyl-3,3-diphenylpyrrolidine; 2-Ethyl-5-methyl-3,3-diphenyl-1-pyrroline; L-alpha-Acetyl-N-normethadol; L-alpha-Acetyl-N,N-dinormethadol
